Glyoxylate and dicarboxylate metabolism - Pseudoalteromonas spongiae
KEGG pathway pspo00630
Organism: Pseudoalteromonas spongiae (Prokaryotes > Bacteria > other Gammaproteobacteria > Pseudoalteromonas)
Genes are placed on KEGG's reference pathway by orthology. The organism may not use every step.
Class: Metabolism > Carbohydrate metabolism

[Glyoxylate cycle (module M00012, complete in this genome)]
(1) Acetyl-CoA + Oxaloacetate <=> Citrate. Citrate + CoA <=> Acetyl-CoA + H2O + Oxaloacetate (R00351, EC 2.3.3.1). Catalysed by citrate synthase: gltA (PSPO_a1709).
(2) Citrate <=> cis-Aconitate. Citrate <=> cis-Aconitate + H2O (R01325, EC 4.2.1.3). Catalysed by aconitate hydratase 2 / 2-methylisocitrate dehydratase: acnB (PSPO_b1106), acnB (PSPO_a3013).
(3) cis-Aconitate <=> Isocitrate. Isocitrate <=> cis-Aconitate + H2O (R01900, EC 4.2.1.3). Catalysed by aconitate hydratase 2 / 2-methylisocitrate dehydratase: acnB.
(4) Isocitrate => Glyoxylate. Isocitrate <=> Succinate + Glyoxylate (R00479, EC 4.1.3.1). Catalysed by isocitrate/methylisocitrate lyase: aceA (PSPO_b0053).
(5) Acetyl-CoA + Glyoxylate <=> (S)-Malate. (S)-Malate + CoA <=> Acetyl-CoA + H2O + Glyoxylate (R00472, EC 2.3.3.9). Catalysed by malate synthase: aceB (PSPO_b0054).
(6) (S)-Malate <=> Oxaloacetate. (S)-Malate + NAD+ <=> Oxaloacetate + NADH + H+ (R00342, EC 1.1.1.37). Catalysed by malate dehydrogenase: mdh (PSPO_a2361).

[Further reactions]
  Acetyl-CoA => Acetoacetyl-CoA. 2 Acetyl-CoA <=> CoA + Acetoacetyl-CoA (R00238, EC 2.3.1.9). Catalysed by acetyl-CoA C-acetyltransferase: atoB (PSPO_a1626).
  2-Phosphoglycolate => Glycolate. 2-Phosphoglycolate + H2O <=> Glycolate + Orthophosphate (R01334, EC 3.1.3.18). Catalysed by phosphoglycolate phosphatase: gph (PSPO_a1808).
  Hydrogen peroxide => Oxygen. 2 Hydrogen peroxide <=> Oxygen + 2 H2O (R00009, EC 1.11.1.6). Catalysed by catalase: katE (PSPO_b1748).
  Glycine => L-Serine. 5,10-Methylenetetrahydrofolate + Glycine + H2O <=> Tetrahydrofolate + L-Serine (R00945, EC 2.1.2.1). Catalysed by glycine hydroxymethyltransferase: glyA (PSPO_a2317).
  Hydroxypyruvate => D-Glycerate. D-Glycerate + NAD+ <=> Hydroxypyruvate + NADH + H+ (R01388, EC 1.1.1.29, 1.1.1.81). Catalysed by glycerate dehydrogenase: hprA (PSPO_a0670); glyoxylate/hydroxypyruvate reductase: ghrA (PSPO_a0968).
  Hydroxypyruvate => D-Glycerate. D-Glycerate + NADP+ <=> Hydroxypyruvate + NADPH + H+ (R01392, EC 1.1.1.79, 1.1.1.81). Catalysed by glyoxylate/hydroxypyruvate reductase: ghrA.
  D-Glycerate => 3-Phospho-D-glycerate. ATP + D-Glycerate <=> ADP + 3-Phospho-D-glycerate (R01514, EC 2.7.1.31). Catalysed by D-glycerate 3-kinase: PSPO_a2035.
  Glycine => Ammonia. Glycine + Tetrahydrofolate + NAD+ <=> 5,10-Methylenetetrahydrofolate + Ammonia + CO2 + NADH + H+ (R01221, EC 1.4.1.27). Catalysed by glycine cleavage system P protein (glycine dehydrogenase): gcvP (PSPO_b1523); dihydrolipoyl dehydrogenase: pdhD (PSPO_a2368); glycine cleavage system T protein (aminomethyltransferase): gcvT (PSPO_b1525); glycine cleavage system H protein: gcvH (PSPO_b1524).
  Glycolate <=> Glyoxylate. Glycolate + NADP+ <=> Glyoxylate + NADPH + H+ (R00465, EC 1.1.1.79). Catalysed by glyoxylate/hydroxypyruvate reductase: ghrA.
  Glycolate <=> Glyoxylate. Glycolate + NAD+ <=> Glyoxylate + NADH + H+ (R00717, EC 1.1.1.29). Catalysed by glycerate dehydrogenase: hprA.
  L-Glutamate => L-Glutamine. ATP + L-Glutamate + Ammonia <=> ADP + Orthophosphate + L-Glutamine (R00253, EC 6.3.1.2). Catalysed by glutamine synthetase: glnA (PSPO_a2923).
  Acetate => Acetyl-CoA. ATP + Acetate + CoA <=> AMP + Diphosphate + Acetyl-CoA (R00235, EC 6.2.1.1). Catalysed by acetyl-CoA synthetase: acs (PSPO_a0700).
  4-Hydroxy-2-oxoglutarate <=> Pyruvate + Glyoxylate (R00470, EC 4.1.3.42). Catalysed by 2-dehydro-3-deoxyphosphogluconate aldolase / (4S)-4-hydroxy-2-oxoglutarate aldolase: eda (PSPO_a1453).
  N-Formylderivatives => Formate. 10-Formyltetrahydrofolate + H2O <=> Formate + Tetrahydrofolate (R00944, EC 3.5.1.10). Catalysed by formyltetrahydrofolate deformylase: purU (PSPO_a2540).

[Modules complete in this genome]
  Glyoxylate cycle (M00012)
  Glycine cleavage system (M00621)
